Organism: Caldichromatium japonicum No.7, genome GCF_011290485.1 (Gammaproteobacteria); 4 of 4 orthologous groups of one pathway present.

- SerA, Phosphoglycerate dehydrogenase (COG0111; EC 1.1.1.95): GWK36_RS08135 (WP_166270717.1, 388 aa)
  (2R)-3-phosphoglycerate + NAD(+) = 3-phosphooxypyruvate + NADH + H(+)
- SerC, Phosphoserine aminotransferase (COG1932; EC 2.6.1.52): GWK36_RS08140 (WP_166270718.1, 360 aa), GWK36_RS09575 (WP_166272601.1, 370 aa)
  (1) O-phospho-L-serine + 2-oxoglutarate = 3-phosphooxypyruvate + L-glutamate. (2) 4-(phosphooxy)-L-threonine + 2-oxoglutarate = (R)-3-hydroxy-2-oxo-4-phosphooxybutanoate + L-glutamate
- SerB, Phosphoserine phosphatase (COG0560; EC 3.1.3.3): GWK36_RS10855 (WP_166271150.1, 226 aa)
  (1) O-phospho-L-serine + H2O = L-serine + phosphate. (2) O-phospho-D-serine + H2O = D-serine + phosphate
- GlyA, Glycine/serine hydroxymethyltransferase (COG0112; EC 2.1.2.1): GWK36_RS04915 (WP_166270198.1, 418 aa)
  (6R)-5,10-methylene-5,6,7,8-tetrahydrofolate + glycine + H2O = (6S)-5,6,7,8-tetrahydrofolate + L-serine

Pathway or system: Serine biosynthesis.
